Dimethylallyl diphosphate biosynthesis in Naegleria gruberi

Class: Isoprenoid biosynthesis. Proteins placed by automatic annotation (unreviewed entries).

Other members. Genes: NAEGRDRAFT_83092 (D2VBE2)
